Organism: Glossina brevipalpis. Proteins placed by automatic annotation (unreviewed entries).

Member: triose-phosphate isomerase (EC 5.3.1.1). Genes: GBRI025622 (A0A1A9WN16), GBRI034333 (A0A1A9WVT9)
  D-glyceraldehyde 3-phosphate = dihydroxyacetone phosphate [RHEA:18585]
Member: pyruvate carboxylase (EC 6.4.1.1). Genes: GBRI035187 (A0A1A9WWP3)
  hydrogencarbonate + pyruvate + ATP = oxaloacetate + ADP + phosphate + H(+) [RHEA:20844]

Pathway: gluconeogenesis (carbohydrate biosynthesis) in Glossina brevipalpis.
